TCA cycle in Asanoa ishikariensis DSM 44718
Subsystem of EMBL GEMs Asanoa ishikariensis DSM 44718, a genome-scale metabolic model of Asanoa ishikariensis DSM 44718. It holds 4 reactions and 7 genes.
The model file names no subsystems; reactions are grouped by the subsystem or pathway that their identifiers have in BiGG, VMH, KEGG or MetaCyc, so a group may be only a fragment of its pathway.

1. 2-oxoglutarate synthase (rev), EC 1.2.7.3
   2-Oxoglutarate + CoA + H+ + Oxidized ferredoxin -> CO2 + Succinyl-CoA + Reduced ferredoxin  (cytosol)

2. Pyruvate carboxylase, EC 6.4.1.1
   ATP + Bicarbonate + Pyruvate -> ADP + H+ + Oxaloacetate + Phosphate  (cytosol)
   Genes: WP_090794841.1 or WP_090799716.1 or (WP_090797416.1 and WP_090801862.1)

3. Pyruvate dehydrogenase (dihydrolipoamide dehydrogenase) reversible, EC 1.8.1.4
   NAD+ + Dihydrolipoamide -> H+ + NADH + Lipoamide  (cytosol)
   Genes: WP_090803104.1 or (WP_090792206.1 and WP_090796111.1)

4. Oxoglutarate dehydrogenase (lipoamide), EC 1.2.4.2
   2-Oxoglutarate + H+ + Lipoamide <-> CO2 + S Succinyldihydrolipoamide  (cytosol)